Pathway: Alanine, aspartate and glutamate metabolism - Jeotgalibacillus malaysiensis
KEGG pathway jeo00250
Organism: Jeotgalibacillus malaysiensis (Prokaryotes > Bacteria > Bacilli > Jeotgalibacillus)
The steps and any description are KEGG's general ones. This genome's genes are matched to them by orthology.
Class: Metabolism > Amino acid metabolism

## Reactions
Succinate semialdehyde => Succinate. Succinate semialdehyde + NAD+ + H2O <=> Succinate + NADH + H+ (R00713, EC 1.2.1.16). Catalysed by succinate-semialdehyde dehydrogenase / glutarate-semialdehyde dehydrogenase: JMA_06260.
Succinate semialdehyde => Succinate. Succinate semialdehyde + NADP+ + H2O <=> Succinate + NADPH + H+ (R00714, EC 1.2.1.16, 1.2.1.79). Catalysed by succinate-semialdehyde dehydrogenase / glutarate-semialdehyde dehydrogenase: JMA_06260.
L-Glutamate <=> Ammonia + 2-Oxoglutarate. L-Glutamate + NAD+ + H2O <=> 2-Oxoglutarate + Ammonia + NADH + H+ (R00243, EC 1.4.1.2, 1.4.1.3). Catalysed by glutamate dehydrogenase: JMA_25640; glutamate dehydrogenase (NAD(P)+): JMA_06310.
L-Glutamate <=> Ammonia + 2-Oxoglutarate. L-Glutamate + NADP+ + H2O <=> 2-Oxoglutarate + Ammonia + NADPH + H+ (R00248, EC 1.4.1.13, 1.4.1.3). Catalysed by glutamate dehydrogenase (NAD(P)+): JMA_06310; glutamate synthase (NADPH) large chain: JMA_34190; glutamate synthase (NADPH) small chain: JMA_34180.
L-Glutamine + 2-Oxoglutarate => L-Glutamate. 2 L-Glutamate + NADP+ <=> L-Glutamine + 2-Oxoglutarate + NADPH + H+ (R00114, EC 1.4.1.13). Catalysed by glutamate synthase (NADPH) large chain: JMA_34190; glutamate synthase (NADPH) small chain: JMA_34180.
L-Glutamate => L-Glutamine. ATP + L-Glutamate + Ammonia <=> ADP + Orthophosphate + L-Glutamine (R00253, EC 6.3.1.2). Catalysed by glutamine synthetase: JMA_17800.
L-Glutamine => Ammonia + L-Glutamate. L-Glutamine + H2O <=> L-Glutamate + Ammonia (R00256, EC 3.5.1.2, 6.3.5.5). Catalysed by glutaminase: JMA_36610; carbamoyl-phosphate synthase large subunit: JMA_16190, JMA_31900; carbamoyl-phosphate synthase small subunit: JMA_16180, JMA_31890; phosphoribosylformylglycinamidine synthase subunit PurQ / glutaminase: JMA_11220.
L-Glutamine => Carbamoyl phosphate. 2 ATP + L-Glutamine + HCO3- + H2O <=> 2 ADP + Orthophosphate + L-Glutamate + Carbamoyl phosphate (R00575, EC 6.3.5.5). Catalysed by carbamoyl-phosphate synthase large subunit: JMA_16190, JMA_31900; carbamoyl-phosphate synthase small subunit: JMA_16180, JMA_31890.
2-Oxoglutaramate => 2-Oxoglutarate. 2-Oxoglutaramate + H2O <=> 2-Oxoglutarate + Ammonia (R00269, EC 3.5.1.3). Catalysed by omega-amidase: JMA_14730.
L-Glutamine => D-Glucosamine 6-phosphate. L-Glutamine + D-Fructose 6-phosphate <=> L-Glutamate + D-Glucosamine 6-phosphate (R00768, EC 2.6.1.16). Catalysed by glutamine---fructose-6-phosphate transaminase (isomerizing): JMA_02090.
L-Glutamine => 5-Phosphoribosylamine. 5-Phosphoribosylamine + Diphosphate + L-Glutamate <=> L-Glutamine + 5-Phospho-alpha-D-ribose 1-diphosphate + H2O (R01072, EC 2.4.2.14). Catalysed by amidophosphoribosyltransferase: JMA_11240.
(S)-1-Pyrroline-5-carboxylate <=> L-Glutamate. (S)-1-Pyrroline-5-carboxylate + NAD+ + 2 H2O <=> L-Glutamate + NADH + H+ (R00707, EC 1.2.1.88). Catalysed by 1-pyrroline-5-carboxylate dehydrogenase: JMA_25660.
(S)-1-Pyrroline-5-carboxylate <=> L-Glutamate. (S)-1-Pyrroline-5-carboxylate + NADP+ + 2 H2O <=> L-Glutamate + NADPH + H+ (R00708, EC 1.2.1.88). Catalysed by 1-pyrroline-5-carboxylate dehydrogenase: JMA_25660.
Pyruvate => L-Alanine. L-Alanine + NAD+ + H2O <=> Pyruvate + Ammonia + NADH + H+ (R00396, EC 1.4.1.1). Catalysed by alanine dehydrogenase: JMA_24400.
2-Oxosuccinamate => Oxaloacetate. 2-Oxosuccinamate + H2O <=> Oxaloacetate + Ammonia (R00348, EC 3.5.1.3). Catalysed by omega-amidase: JMA_14730.
L-Aspartate <=> Oxaloacetate. L-Aspartate + 2-Oxoglutarate <=> Oxaloacetate + L-Glutamate (R00355, EC 2.6.1.1). Catalysed by aspartate aminotransferase: JMA_19560.
L-Aspartate => Oxaloacetate. L-Aspartate + H2O + Oxygen <=> Oxaloacetate + Ammonia + Hydrogen peroxide (R00357, EC 1.4.3.16). Catalysed by L-aspartate oxidase: JMA_35850.
L-Asparagine => L-Aspartate. L-Asparagine + H2O <=> L-Aspartate + Ammonia (R00485, EC 3.5.1.1). Catalysed by L-asparaginase: JMA_20080.
L-Aspartate <=> L-Asparagine. ATP + L-Aspartate + L-Glutamine + H2O <=> AMP + Diphosphate + L-Asparagine + L-Glutamate (R00578, EC 6.3.5.4). Catalysed by asparagine synthase (glutamine-hydrolysing): JMA_06930, JMA_33770.
L-Aspartate => N6-(1,2-Dicarboxyethyl)-AMP. GTP + IMP + L-Aspartate <=> GDP + Orthophosphate + N6-(1,2-Dicarboxyethyl)-AMP (R01135, EC 6.3.4.4). Catalysed by adenylosuccinate synthase: JMA_36750.
N6-(1,2-Dicarboxyethyl)-AMP => Fumarate. N6-(1,2-Dicarboxyethyl)-AMP <=> Fumarate + AMP (R01083, EC 4.3.2.2). Catalysed by adenylosuccinate lyase: JMA_11190.
L-Aspartate => N-Carbamoyl-L-aspartate. Carbamoyl phosphate + L-Aspartate <=> Orthophosphate + N-Carbamoyl-L-aspartate (R01397, EC 2.1.3.2). Catalysed by aspartate carbamoyltransferase catalytic subunit: JMA_16160.
L-Aspartate => N-(L-Arginino)succinate. ATP + L-Citrulline + L-Aspartate <=> AMP + Diphosphate + N-(L-Arginino)succinate (R01954, EC 6.3.4.5). Catalysed by argininosuccinate synthase: JMA_24440.
N-(L-Arginino)succinate => Fumarate. N-(L-Arginino)succinate <=> Fumarate + L-Arginine (R01086, EC 4.3.2.1). Catalysed by argininosuccinate lyase: JMA_24430.
